Histidine metabolism in Thiomicrospira pelophila DSM 1534
Subsystem of EMBL GEMs Thiomicrospira pelophila DSM 1534, a genome-scale metabolic model of Thiomicrospira pelophila DSM 1534. It holds 10 reactions and 9 genes.
The model file names no subsystems; reactions are grouped by the subsystem or pathway that their identifiers have in BiGG, VMH, KEGG or MetaCyc, so a group may be only a fragment of its pathway.

- ATP + Alpha-D-Ribose 5-phosphate <=> AMP + H+ + 5-Phospho-alpha-D-ribose 1-diphosphate in the cytosol. Phosphoribosylpyrophosphate synthetase (EC 2.7.6.1), encoded by WP_029935763.1.
- ATP + 5-Phospho-alpha-D-ribose 1-diphosphate => Diphosphate + 1-(5-Phosphoribosyl)-ATP in the cytosol. ATP phosphoribosyltransferase (EC 2.4.2.17), encoded by WP_029934023.1.
- H2O + 1-(5-Phosphoribosyl)-ATP => H+ + Diphosphate + 1-(5-Phosphoribosyl)-AMP in the cytosol. Phosphoribosyl-ATP pyrophosphatase (EC 3.6.1.31), encoded by WP_029936328.1 or WP_081836020.1.
- H2O + 1-(5-Phosphoribosyl)-AMP => 1-(5-Phosphoribosyl)-5-[(5-phosphoribosylamino)methylideneamino]imidazole-4-carboxamide in the cytosol. Phosphoribosyl-AMP cyclohydrolase (EC 3.5.4.19), encoded by WP_029933655.1.
- 1-(5-Phosphoribosyl)-5-[(5-phosphoribosylamino)methylideneamino]imidazole-4-carboxamide <=> 5-[(5-phospho-1-deoxyribulos-1-ylamino)methylideneamino]-1-(5-phosphoribosyl)imidazole-4-carboxamide in the cytosol. 1-(5-phosphoribosyl)-5-[(5-phosphoribosylamino)methylideneamino)imidazole-4-carboxamide isomerase (EC 5.3.1.16), no gene assigned.
- L-Glutamine + 5-[(5-phospho-1-deoxyribulos-1-ylamino)methylideneamino]-1-(5-phosphoribosyl)imidazole-4-carboxamide => 5-Amino-1-(5-Phospho-D-ribosyl)imidazole-4-carboxamide + D-erythro-1-(Imidazol-4-yl)glycerol 3-phosphate + L-Glutamate + H+ in the cytosol. Imidazole-glycerol-3-phosphate synthase (EC 4.1.3.-), no gene assigned.
- D-erythro-1-(Imidazol-4-yl)glycerol 3-phosphate => H2O + 3-(Imidazol-4-yl)-2-oxopropyl phosphate in the cytosol. Imidazoleglycerol-phosphate dehydratase (EC 4.2.1.19), encoded by WP_029936324.1.
- L-Glutamate + 3-(Imidazol-4-yl)-2-oxopropyl phosphate => 2-Oxoglutarate + L-Histidinol phosphate in the cytosol. Histidinol-phosphate transaminase (EC 2.6.1.9), encoded by WP_029934025.1.
- H2O + L-Histidinol phosphate => L-Histidinol + Phosphate in the cytosol. Histidinol-phosphatase (EC 3.1.3.15), encoded by WP_029935778.1.
- H2O + L-Histidinol + 2 NAD+ => 3 H+ + L-Histidine + 2 NADH in the cytosol. Histidinol dehydrogenase (EC 1.1.1.23), encoded by WP_029934024.1.

Genes: WP_029934023.1, WP_029934024.1, WP_029935778.1, WP_029934025.1, WP_029936324.1, WP_029933655.1, WP_029936328.1, WP_081836020.1, WP_029935763.1